# Sulfur metabolism - Pseudomonas batumici
KEGG pathway pbam00920
Organism: Pseudomonas batumici (Prokaryotes > Bacteria > other Gammaproteobacteria > Pseudomonas)
Genes are placed on KEGG's reference pathway by orthology. The organism may not use every step.
Only part of this genome's gene assignments is listed here.
Class: Metabolism > Energy metabolism

Assimilatory sulfate reduction, sulfate => H2S (module M00176, complete in this genome)
Step 1: Sulfate <=> Adenylyl sulfate. ATP + Sulfate <=> Diphosphate + Adenylyl sulfate (R00529, EC 2.7.7.4). Catalysed by bifunctional enzyme CysN/CysC: cysN (NUH87_12650); sulfate adenylyltransferase subunit 2: cysD (NUH87_12655).
Step 2: Adenylyl sulfate => 3'-Phosphoadenylyl sulfate. ATP + Adenylyl sulfate <=> ADP + 3'-Phosphoadenylyl sulfate (R00509, EC 2.7.1.25). Catalysed by bifunctional enzyme CysN/CysC: cysN.
Step 3: 3'-Phosphoadenylyl sulfate => Sulfite. Reaction R02021.
Step 4: Sulfite <=> Hydrogen sulfide. Reaction R00858 or R00859.

Further reactions
- 3'-Phosphoadenylyl sulfate => Adenylyl sulfate. 3'-Phosphoadenylyl sulfate + H2O <=> Adenylyl sulfate + Orthophosphate (R00508, EC 3.1.3.7). Catalysed by 3'(2'), 5'-bisphosphate nucleotidase: cysQ (NUH87_15950).
- Sulfite => Sulfate. Sulfite + H2O + 2 Ferricytochrome c <=> Sulfate + 2 Ferrocytochrome c + 2 H+ (R00528, EC 1.8.2.1). Catalysed by sulfite dehydrogenase (cytochrome) subunit A: NUH87_10740.
- O-Succinyl-L-homoserine + Hydrogen sulfide => Succinate + L-Homocysteine. O-Succinyl-L-homoserine + Hydrogen sulfide <=> L-Homocysteine + Succinate (R01288, EC 2.5.1.48). Catalysed by cystathionine gamma-synthase: NUH87_29310.
- Thiosulfate => Sulfite. Thiosulfate + Cyanide ion <=> Sulfite + Thiocyanate (R01931, EC 2.8.1.1). Catalysed by thiosulfate sulfurtransferase: glpE (NUH87_20165).
- Taurine => Sulfite. Taurine + 2-Oxoglutarate + Oxygen <=> Sulfite + Aminoacetaldehyde + Succinate + CO2 (R05320, EC 1.14.11.17). Catalysed by taurine dioxygenase: tauD (NUH87_16095).
- Alkanesulfonate => Sulfite. Alkanesulfonate + Reduced FMN + Oxygen <=> Aldehyde + FMN + Sulfite + H2O (R07210, EC 1.14.14.5). Catalysed by FMN reductase: ssuE (NUH87_16125).
- Methanesulfonic acid => Sulfite. Methanesulfonic acid + Reduced FMN + Oxygen <=> FMN + Sulfite + H2O + Formaldehyde (R10206, EC 1.14.14.34, 1.14.14.5). Catalysed by FMN reductase: ssuE.

Other genes on the map
- cysT (NUH87_16300): sulfate/thiosulfate transport system permease protein [K02046]
- tauB (NUH87_16105): taurine transport system ATP-binding protein [K10831; EC 7.6.2.7]
- tauA (NUH87_16110): taurine transport system substrate-binding protein [K15551]
- ssuC (NUH87_16140): sulfonate transport system permease protein [K15554]
- NUH87_16305: sulfate ABC transporter substrate-binding protein [K23163]

Modules complete in this genome
- Assimilatory sulfate reduction, sulfate => H2S (M00176)
